One subsystem of AGORA2 Eubacterium dolichum DSM 3991, a genome-scale metabolic model of Eubacterium dolichum DSM 3991, version 2.01: 8 reactions and 5 genes.

1. acyl-carrier protein synthase, EC 2.7.8.7
   apoprotein + CoA → acyl carrier protein + H+ + adenosine 3,5-bismonophosphate(4-)  (cytosol)
   MetaNetX MNXR81542

2. Pantothenate Kinase, EC 2.7.1.33
   ATP + (R)-Pantothenate → D-4-Phosphopantothenate + ADP + H+  (cytosol)
   Genes: 428127.7.1469_9.peg
   Rhea 16376; KEGG R03018; MetaNetX MNXR103050

3. Phosphopantothenate-Cysteine Ligase, EC 6.3.2.-, 6.3.2.5
   D-4-Phosphopantothenate + ATP + L-cysteine → N-((R)-4-Phosphopantothenoyl)-L-cysteine + AMP + H+ + Diphosphate  (cytosol)
   Genes: 428127.7.peg.1470
   Rhea 25159; KEGG R04230; MetaNetX MNXR103120

4. Phosphopantothenoylcysteine Decarboxylase, EC 4.1.1.36
   N-((R)-4-Phosphopantothenoyl)-L-cysteine + H+ → CO2 + Pantetheine 4-phosphate  (cytosol)
   Genes: 428127.7.1470.peg
   Rhea 16796; KEGG R03269; MetaNetX MNXR103098

5. Phosphopantetheine Adenylyltransferase (Ec 2.7.7.3)
   ATP + H+ + Pantetheine 4-phosphate → Dephospho-CoA + Diphosphate  (cytosol)
   Genes: 428127.7.229_15.peg
   MetaNetX MNXR4514

6. Dephospho Coenzyme A Kinase, EC 2.7.1.24
   ATP + Dephospho-CoA → ADP + CoA + H+  (cytosol)
   Genes: 428127.7.322_12.peg
   Rhea 18248; KEGG R00130; MetaNetX MNXR97762

7. ATP:Pantothenate 4-Phosphotransferase, EC 2.7.1.33
   ATP + pantetheine ⇌ ADP + H+ + Pantetheine 4-phosphate  (cytosol)
   Genes: 428127.7.1469_9.peg
   MetaNetX MNXR5843

8. (R)-4-Phosphopantothenate:L-Cysteine Ligase Ec:6.3.2.5
   D-4-Phosphopantothenate + CTP + L-cysteine → N-((R)-4-Phosphopantothenoyl)-L-cysteine + CMP + H+ + Diphosphate  (cytosol)
   Genes: 428127.7.1470.peg
   MetaNetX MNXR4400

Subsystem: CoA synthesis